Target: SULT1A4
Organism: Homo sapiens
Evidence: text mining, prediction, high-throughput screens or automatic expansion of pathway diagrams; not curated as such by hand
Identifier: P0DMN0
Protein name: Sulfotransferase 1A4

Text-mined or predicted regulation:
- Transcription factors without a cited paper, each regulates transcription of SULT1A4: BATF, BCL11A, CCNT2, CHD2, E2F6, EBF1, EGR1, EP300, FOS, FOSL1, GABPA, GATA1, GATA2, GTF2B, HDAC2, HEY1, HMGN3, JUN, JUNB, JUND, MAFK, MAX, PAX5, RAD21, SPI1, TAF1, TAL1, TBP, YY1 [ENCODE-distal]